Organism: Homo sapiens
Evidence: text mining, prediction, high-throughput screens or automatic expansion of pathway diagrams; not curated as such by hand

Text-mined or predicted regulation:
EOMES (Eomesodermin homolog) induces transcription of [this gene product] [ExTRI; PMID 23159438]
TBX21 (T-box transcription factor TBX21) induces transcription of [this gene product] [ExTRI; PMID 23159438]
Transcription factors without a cited paper, each regulates transcription of [this gene product]: CXXC4, DUX4, KLF3, NANOG, SIX2 [ReMap, DoRothEA confidence D]; EGR1, PRDM14, SOX2, TFAP2C, TP53 [PAZAR, DoRothEA confidence D]; REST, SUZ12 [ENCODE-proximal]

Target: ELAVL2
Identifier: Q12926
Protein name: ELAV-like protein 2